# Chloroalkane and chloroalkene degradation - Streptomyces xanthophaeus
KEGG pathway sxt00625
Organism: Streptomyces xanthophaeus (Prokaryotes > Bacteria > Actinomycetota > Streptomyces)
Genes are placed on KEGG's reference pathway by orthology. The organism may not use every step.
Class: Metabolism > Xenobiotics biodegradation and metabolism

[Reactions]
Formaldehyde => Formate. Formaldehyde + NAD+ + H2O <=> Formate + NADH + H+ (R00604, EC 1.2.1.46). Catalysed by glutathione-independent formaldehyde dehydrogenase: fdhA (KPP03845_100064).
Chloroacetaldehyde => Chloroacetic acid. Chloroacetaldehyde + NAD+ + H2O <=> Chloroacetic acid + NADH + H+ (R05286, EC 1.2.1.3). Catalysed by aldehyde dehydrogenase (NAD+): puuC (KPP03845_101681), ald_1 (KPP03845_101937), geoB (KPP03845_102554), yfmT (KPP03845_103539), aldA (KPP03845_104679).
trans-3-Chloro-2-propene-1-ol => trans-3-Chloroallyl aldehyde. trans-3-Chloro-2-propene-1-ol + NAD+ <=> trans-3-Chloroallyl aldehyde + NADH + H+ (R05233, EC 1.1.1.1). Catalysed by S-(hydroxymethyl)glutathione dehydrogenase / alcohol dehydrogenase: KPP03845_101936, adhD_1 (KPP03845_102527); acetaldehyde dehydrogenase / alcohol dehydrogenase: adhE (KPP03845_101969).
trans-3-Chloroallyl aldehyde => trans-3-Chloroacrylic acid. trans-3-Chloroallyl aldehyde + H2O <=> trans-3-Chloroacrylic acid + 2 H+ (R05237, EC 1.2.1.3). Catalysed by aldehyde dehydrogenase (NAD+): puuC, ald_1, geoB, yfmT, aldA.
cis-3-Chloro-2-propene-1-ol => cis-3-Chloroallyl aldehyde. cis-3-Chloro-2-propene-1-ol + NAD+ <=> cis-3-Chloroallyl aldehyde + NADH + H+ (R05234, EC 1.1.1.1). Catalysed by S-(hydroxymethyl)glutathione dehydrogenase / alcohol dehydrogenase: KPP03845_101936, adhD_1; acetaldehyde dehydrogenase / alcohol dehydrogenase: adhE.
cis-3-Chloroallyl aldehyde => cis-3-Chloroacrylic acid. cis-3-Chloroallyl aldehyde + H2O <=> cis-3-Chloroacrylic acid + 2 H+ (R05238, EC 1.2.1.3). Catalysed by aldehyde dehydrogenase (NAD+): puuC, ald_1, geoB, yfmT, aldA.
